Oxidative phosphorylation in Gossypium australe

Class: Energy metabolism. Proteins placed by automatic annotation (unreviewed entries).

Member: cytochrome-c oxidase (EC 7.1.1.9). Genes: cox1 (EPI10_034364, A0A5B6TTW3), cox1 (EPI10_034361, A0A5B6TX62), ctaD (EPI10_009265, A0A5B6U7F0), EPI10_030789 (A0A5B6X1G6)
  4 Fe(II)-[cytochrome c] + O2 + 8 H(+)(in) = 4 Fe(III)-[cytochrome c] + 2 H2O + 4 H(+)(out) [RHEA:11436]
